One subsystem of EMBL GEMs Desulfobacterium vacuolatum DSM 3385, a genome-scale metabolic model of Desulfobacterium vacuolatum DSM 3385: 7 reactions.
The model file names no subsystems; reactions are grouped by the subsystem or pathway that their identifiers have in BiGG, VMH, KEGG or MetaCyc, so a group may be only a fragment of its pathway.

1. Benzoate 1,2-dioxygenase, EC 1.14.12.10
   H+ + NADH + O2 + Benzoate => NAD+ + Cis-1,2-Dihydroxycyclohexa-3,5-diene-1-carboxylate  (cytosol)

2. 1,2-dihydrodihydroxybenzoate dehydrogenase, EC 1.3.1.25
   NAD+ + Cis-1,2-Dihydroxycyclohexa-3,5-diene-1-carboxylate => CO2 + NADH + Catechol  (cytosol)

3. Catechol 1,2-dioxygenase;, EC 1.13.11.1
   O2 + Catechol => 2 H+ + Cis,cis-Muconate  (cytosol)

4. Muconate cycloisomerase, EC 5.5.1.1
   H+ + Cis,cis-Muconate <=> Mucolactone  (cytosol)

5. Mucolactone isomerase, EC 5.3.3.4
   Mucolactone <=> 5-Oxo-4,5-dihydrofuran-2-acetate  (cytosol)

6. 3-oxoadipate enol-lactone hydrolase, EC 3.1.1.24
   H2O + 5-Oxo-4,5-dihydrofuran-2-acetate => H+ + 3-Oxoadipate  (cytosol)

7. 3-oxoadipate CoA-transferase, EC 2.8.3.6
   Succinyl-CoA + 3-Oxoadipate => 3-Oxoadipyl-CoA + Succinate  (cytosol)

Subsystem: Aromatic Compounds Degradation, B Ketoadipate pathway